L-isoleucine biosynthesis in Halonotius pteroides

Class: Amino-acid biosynthesis. Proteins placed by automatic annotation (unreviewed entries).

Sub-pathway: L-isoleucine from 2-oxobutanoate
Step 1 of 4: acetolactate synthase (EC 2.2.1.6). Genes: ilvB (DP106_11655, A0A3A6QLS2)
  2 pyruvate + H(+) = (2S)-2-acetolactate + CO2 [RHEA:25249]
Step 2 of 4: ketol-acid reductoisomerase (NADP(+)) (EC 1.1.1.86); ketol-acid reductoisomerase [NAD(P)(+)] (EC 1.1.1.383); ketol-acid reductoisomerase (NAD(+)) (EC 1.1.1.382). Genes: ilvC (DP106_11665, A0A3A6PYA2)
  (2R)-2,3-dihydroxy-3-methylbutanoate + NADP(+) = (2S)-2-acetolactate + NADPH + H(+) [RHEA:22068]
  (2R,3R)-2,3-dihydroxy-3-methylpentanoate + NADP(+) = (S)-2-ethyl-2-hydroxy-3-oxobutanoate + NADPH + H(+) [RHEA:13493]
  (2R)-2,3-dihydroxy-3-methylbutanoate + NAD(+) = (2S)-2-acetolactate + NADH + H(+) [RHEA:30627]
Step 3 of 4: dihydroxy-acid dehydratase (EC 4.2.1.9). Genes: ilvD (DP106_03075, A0A3A6Q4F5)
  (2R,3R)-2,3-dihydroxy-3-methylpentanoate = (S)-3-methyl-2-oxopentanoate + H2O [RHEA:27694]
  (2R)-2,3-dihydroxy-3-methylbutanoate = 3-methyl-2-oxobutanoate + H2O [RHEA:24809]
Step 4 of 4: branched-chain-amino-acid transaminase (EC 2.6.1.42). Genes: ilvE (DP106_10960, A0A3A6QCI2)
  L-valine + 2-oxoglutarate = 3-methyl-2-oxobutanoate + L-glutamate [RHEA:24813]
  L-isoleucine + 2-oxoglutarate = (S)-3-methyl-2-oxopentanoate + L-glutamate [RHEA:24801]
  L-leucine + 2-oxoglutarate = 4-methyl-2-oxopentanoate + L-glutamate [RHEA:18321]

Not placed at a step:
Other members. Genes: DP106_11660 (A0A3A6QLE0)
